Organism: Dioscorea dumetorum
Source: MapMan bin assignment (PLAZA 5.0)

Factor (3):
DDU059G0039, DDU524G0185, DDU684G0011

Factor (1):
DDU524G0595

Factor (5):
DDU445G0162, DDU606G0065, DDU693G0641, DDU723G0005, DDU806G0004

MapMan bin: Chromatin organisation > nucleosome remodeling > other chromatin remodeling activities > SSO1653-like group
Identifier: 12.4.8.2
Parent bin: Chromatin organisation > nucleosome remodeling > other chromatin remodeling activities
Child terms with annotated genes: Chromatin organisation > nucleosome remodeling > other chromatin remodeling activities > SSO1653-like group > chromatin remodeling factor (SHPRH) (3); Chromatin organisation > nucleosome remodeling > other chromatin remodeling activities > SSO1653-like group > chromatin remodeling factor (Mot1) (1); Chromatin organisation > nucleosome remodeling > other chromatin remodeling activities > SSO1653-like group > chromatin remodeling factor (ERCC6) (5)
